Clusters of the STRING functional association network
Organism: Methyloversatilis discipulorum

Mixed, incl. Cache domain, and Peptidase family U32: GCA_000527135_03780, GCA_000527135_03783, GCA_000527135_03784, GCA_000527135_03785, GCA_000527135_03786
RNA 2-O ribose methyltransferase substrate binding, and Division septum assembly: GCA_000527135_00351, GCA_000527135_00527, GCA_000527135_00749, GCA_000527135_03153, GCA_000527135_03680
Mixed, incl. Pilus assembly, and protein-DNA complex: GCA_000527135_00144, GCA_000527135_00373, GCA_000527135_00543, GCA_000527135_00544, GCA_000527135_00791, GCA_000527135_00792, GCA_000527135_00793, GCA_000527135_00794, GCA_000527135_00795, GCA_000527135_00796, GCA_000527135_00797, GCA_000527135_00798, GCA_000527135_00799, GCA_000527135_00800, GCA_000527135_00801, GCA_000527135_00802, GCA_000527135_00803, GCA_000527135_00815, GCA_000527135_01128, GCA_000527135_01189, GCA_000527135_01190, GCA_000527135_01282, GCA_000527135_01502, GCA_000527135_01682, GCA_000527135_01683, GCA_000527135_01684, GCA_000527135_01685, GCA_000527135_01686, GCA_000527135_01718, GCA_000527135_01719, GCA_000527135_01720, GCA_000527135_01858, GCA_000527135_01967, GCA_000527135_02743, GCA_000527135_02753, GCA_000527135_02760, GCA_000527135_02910, GCA_000527135_02911, GCA_000527135_02913, GCA_000527135_02988, GCA_000527135_02989, GCA_000527135_03171, GCA_000527135_03234, GCA_000527135_03235, GCA_000527135_03236, GCA_000527135_03237, GCA_000527135_03238, GCA_000527135_03498, GCA_000527135_03543, GCA_000527135_03544, GCA_000527135_03698, GCA_000527135_03929
Mixed, incl. Pilus assembly, and Pilus: GCA_000527135_00144, GCA_000527135_00373, GCA_000527135_00544, GCA_000527135_00791, GCA_000527135_00792, GCA_000527135_00793, GCA_000527135_00794, GCA_000527135_00795, GCA_000527135_00796, GCA_000527135_00797, GCA_000527135_00798, GCA_000527135_00799, GCA_000527135_00800, GCA_000527135_00801, GCA_000527135_00802, GCA_000527135_00803, GCA_000527135_01282, GCA_000527135_01682, GCA_000527135_01683, GCA_000527135_01684, GCA_000527135_01685, GCA_000527135_01686, GCA_000527135_01718, GCA_000527135_01719, GCA_000527135_01720, GCA_000527135_01967, GCA_000527135_02743, GCA_000527135_02753, GCA_000527135_02910, GCA_000527135_02911, GCA_000527135_02913, GCA_000527135_02988, GCA_000527135_02989, GCA_000527135_03171, GCA_000527135_03234, GCA_000527135_03235, GCA_000527135_03236, GCA_000527135_03237, GCA_000527135_03238, GCA_000527135_03498, GCA_000527135_03543, GCA_000527135_03544, GCA_000527135_03929
Mixed, incl. Pilus assembly, and Pilus: GCA_000527135_00791, GCA_000527135_00792, GCA_000527135_00793, GCA_000527135_00794, GCA_000527135_00795, GCA_000527135_00796, GCA_000527135_00797, GCA_000527135_00798, GCA_000527135_00799, GCA_000527135_00800, GCA_000527135_00801, GCA_000527135_00802, GCA_000527135_00803, GCA_000527135_01682, GCA_000527135_01683, GCA_000527135_01684, GCA_000527135_01685, GCA_000527135_01686, GCA_000527135_02743, GCA_000527135_03171, GCA_000527135_03234, GCA_000527135_03235, GCA_000527135_03236, GCA_000527135_03237, GCA_000527135_03238, GCA_000527135_03929
Pilus assembly, and Pilus: GCA_000527135_00792, GCA_000527135_00793, GCA_000527135_00794, GCA_000527135_00795, GCA_000527135_00796, GCA_000527135_00797, GCA_000527135_00798, GCA_000527135_00799, GCA_000527135_00800, GCA_000527135_00801, GCA_000527135_00802, GCA_000527135_00803, GCA_000527135_02743, GCA_000527135_03234, GCA_000527135_03235, GCA_000527135_03236, GCA_000527135_03237, GCA_000527135_03238, GCA_000527135_03929
Prokaryotic N-terminal methylation motif, and Pilus: GCA_000527135_00792, GCA_000527135_00793, GCA_000527135_00794, GCA_000527135_00795, GCA_000527135_00796, GCA_000527135_00797, GCA_000527135_00798, GCA_000527135_00799, GCA_000527135_00800, GCA_000527135_00801, GCA_000527135_00802, GCA_000527135_00803
Neisseria PilC beta-propeller domain, and PilX N-terminal: GCA_000527135_00798, GCA_000527135_00799, GCA_000527135_00800, GCA_000527135_00801, GCA_000527135_00802
Prokaryotic N-terminal methylation motif, and PilX N-terminal: GCA_000527135_00792, GCA_000527135_00793, GCA_000527135_00794, GCA_000527135_00795, GCA_000527135_00796
Pilus, and Pilus assembly protein, PilO: GCA_000527135_03234, GCA_000527135_03235, GCA_000527135_03236, GCA_000527135_03237, GCA_000527135_03238
Mixed, incl. Protein of unknown function DUF58, and Domain of unknown function (DUF4129): GCA_000527135_01682, GCA_000527135_01683, GCA_000527135_01684, GCA_000527135_01685, GCA_000527135_01686
Mostly uncharacterized, incl. Domain of unknown function (DUF4124), and PAS domain: GCA_000527135_00144, GCA_000527135_00373, GCA_000527135_00544, GCA_000527135_01282, GCA_000527135_01718, GCA_000527135_01719, GCA_000527135_01720, GCA_000527135_01967, GCA_000527135_02753, GCA_000527135_02910, GCA_000527135_02911, GCA_000527135_02913, GCA_000527135_02988, GCA_000527135_02989, GCA_000527135_03498, GCA_000527135_03543, GCA_000527135_03544
Mostly uncharacterized, incl. Type IV pili methyl-accepting chemotaxis transducer N-term, and Exodeoxyribonuclease VII complex: GCA_000527135_00373, GCA_000527135_00544, GCA_000527135_01282, GCA_000527135_02910, GCA_000527135_02911, GCA_000527135_02913, GCA_000527135_02988, GCA_000527135_02989, GCA_000527135_03498, GCA_000527135_03543, GCA_000527135_03544
Mixed, incl. Exodeoxyribonuclease VII complex, and AsmA-like C-terminal region: GCA_000527135_00373, GCA_000527135_00544, GCA_000527135_01282, GCA_000527135_02988, GCA_000527135_02989, GCA_000527135_03498
Mixed, incl. Type IV pili methyl-accepting chemotaxis transducer N-term, and Transcription cis-regulatory region binding: GCA_000527135_02910, GCA_000527135_02911, GCA_000527135_02913, GCA_000527135_03543, GCA_000527135_03544
cyclic-di-GMP binding: GCA_000527135_00543, GCA_000527135_01128, GCA_000527135_01858, GCA_000527135_02760, GCA_000527135_03698
Mixed, incl. Bacterial secretion system, and Horizontal gene transfer: GCA_000527135_00460, GCA_000527135_00470, GCA_000527135_00471, GCA_000527135_00472, GCA_000527135_00473, GCA_000527135_00492, GCA_000527135_00493, GCA_000527135_00494, GCA_000527135_00495, GCA_000527135_00496, GCA_000527135_00497, GCA_000527135_00498, GCA_000527135_00499, GCA_000527135_00500, GCA_000527135_01954, GCA_000527135_01956, GCA_000527135_01983, GCA_000527135_01996, GCA_000527135_01997, GCA_000527135_01998, GCA_000527135_01999, GCA_000527135_02000, GCA_000527135_02001, GCA_000527135_02002, GCA_000527135_02003, GCA_000527135_02004, GCA_000527135_02005, GCA_000527135_02006, GCA_000527135_02742, GCA_000527135_02752, GCA_000527135_03111, GCA_000527135_03112, GCA_000527135_03141, GCA_000527135_03164, GCA_000527135_03165, GCA_000527135_03166, GCA_000527135_03725
Bacterial secretion system, and Horizontal gene transfer: GCA_000527135_00460, GCA_000527135_00470, GCA_000527135_00471, GCA_000527135_00472, GCA_000527135_00473, GCA_000527135_00492, GCA_000527135_00493, GCA_000527135_00494, GCA_000527135_00495, GCA_000527135_00496, GCA_000527135_00497, GCA_000527135_00498, GCA_000527135_00499, GCA_000527135_00500, GCA_000527135_01954, GCA_000527135_01956, GCA_000527135_02742, GCA_000527135_02752, GCA_000527135_03111, GCA_000527135_03112, GCA_000527135_03141, GCA_000527135_03164, GCA_000527135_03165, GCA_000527135_03166, GCA_000527135_03725
Mixed, incl. Protein secretion by the type II secretion system, and Pilus assembly: GCA_000527135_00470, GCA_000527135_00471, GCA_000527135_00472, GCA_000527135_00473, GCA_000527135_00492, GCA_000527135_00493, GCA_000527135_00494, GCA_000527135_00495, GCA_000527135_00496, GCA_000527135_00497, GCA_000527135_00498, GCA_000527135_00499, GCA_000527135_00500
Mixed, incl. Pilus assembly protein, PilO, and Type II/IV secretion system protein: GCA_000527135_00493, GCA_000527135_00494, GCA_000527135_00495, GCA_000527135_00498, GCA_000527135_00500
Mixed, incl. Horizontal gene transfer, and Type II secretion system (T2SS), protein E, N-terminal domain: GCA_000527135_00460, GCA_000527135_01954, GCA_000527135_01956, GCA_000527135_02742, GCA_000527135_02752, GCA_000527135_03111, GCA_000527135_03112, GCA_000527135_03141, GCA_000527135_03164, GCA_000527135_03165, GCA_000527135_03166, GCA_000527135_03725
Mixed, incl. Type II secretion system (T2SS), protein E, N-terminal domain, and Aspartic-type peptidase activity: GCA_000527135_00460, GCA_000527135_01954, GCA_000527135_01956, GCA_000527135_03164, GCA_000527135_03165, GCA_000527135_03166
Cold shock protein domain, and 3-5 exonuclease: GCA_000527135_00526, GCA_000527135_01400, GCA_000527135_01840, GCA_000527135_02386, GCA_000527135_02516, GCA_000527135_03217
Mostly uncharacterized, incl. Type II secretion system (T2SS), protein F, and Bacterial type II and III secretion system protein: GCA_000527135_01996, GCA_000527135_01997, GCA_000527135_01998, GCA_000527135_01999, GCA_000527135_02000, GCA_000527135_02001, GCA_000527135_02002, GCA_000527135_02003, GCA_000527135_02004, GCA_000527135_02005, GCA_000527135_02006
Mixed, incl. Type II secretion system (T2SS), protein F, and Bacterial type II and III secretion system protein: GCA_000527135_01998, GCA_000527135_01999, GCA_000527135_02000, GCA_000527135_02001, GCA_000527135_02006
Mixed, incl. Polyphosphate kinase activity, and Activator of aromatic catabolism: GCA_000527135_00584, GCA_000527135_00585, GCA_000527135_00586, GCA_000527135_00591, GCA_000527135_01950, GCA_000527135_01951, GCA_000527135_01952, GCA_000527135_02034, GCA_000527135_02037, GCA_000527135_02496, GCA_000527135_02497, GCA_000527135_03389
Mixed, incl. Polyphosphate kinase activity, and Activator of aromatic catabolism: GCA_000527135_02034, GCA_000527135_02037, GCA_000527135_02496, GCA_000527135_02497, GCA_000527135_03389
Mixed, incl. Heavy-metal-associated domain, and Helix_turn_helix, mercury resistance: GCA_000527135_00272, GCA_000527135_00273, GCA_000527135_00274, GCA_000527135_00640, GCA_000527135_00641, GCA_000527135_00642, GCA_000527135_00643, GCA_000527135_02118, GCA_000527135_02801, GCA_000527135_03253, GCA_000527135_03703, GCA_000527135_03704, GCA_000527135_03705, GCA_000527135_03706, GCA_000527135_03957, GCA_000527135_03958
Heavy-metal-associated domain, and Superoxide dismutase activity: GCA_000527135_00272, GCA_000527135_00273, GCA_000527135_00274, GCA_000527135_02118, GCA_000527135_02801
Mixed, incl. Helix_turn_helix, mercury resistance, and NADPH dehydrogenase (quinone) activity: GCA_000527135_00640, GCA_000527135_00641, GCA_000527135_00642, GCA_000527135_00643, GCA_000527135_03253, GCA_000527135_03957, GCA_000527135_03958
Mostly uncharacterized, incl. Structural constituent of chromatin, and Septation: GCA_000527135_00977, GCA_000527135_00978, GCA_000527135_00979, GCA_000527135_00980, GCA_000527135_00981, GCA_000527135_00983, GCA_000527135_00984, GCA_000527135_01518, GCA_000527135_01519, GCA_000527135_01520, GCA_000527135_01522, GCA_000527135_01523, GCA_000527135_01524, GCA_000527135_01525, GCA_000527135_01526, GCA_000527135_01527, GCA_000527135_01528, GCA_000527135_01529, GCA_000527135_01530, GCA_000527135_01599, GCA_000527135_01600, GCA_000527135_01608, GCA_000527135_01609, GCA_000527135_01610, GCA_000527135_01611, GCA_000527135_01613, GCA_000527135_01615, GCA_000527135_01616, GCA_000527135_01617, GCA_000527135_01640, GCA_000527135_01882, GCA_000527135_02395, GCA_000527135_02396, GCA_000527135_03864
Mixed, incl. Structural constituent of chromatin, and Septation: GCA_000527135_00977, GCA_000527135_00978, GCA_000527135_00979, GCA_000527135_00980, GCA_000527135_00981, GCA_000527135_00983, GCA_000527135_00984, GCA_000527135_01599, GCA_000527135_01600, GCA_000527135_01608, GCA_000527135_01609, GCA_000527135_01610, GCA_000527135_01611, GCA_000527135_01613, GCA_000527135_01615, GCA_000527135_01616, GCA_000527135_01617, GCA_000527135_01640, GCA_000527135_01882, GCA_000527135_02395, GCA_000527135_02396, GCA_000527135_03864
Mixed, incl. Structural constituent of chromatin, and Lipopolysaccharide metabolic process: GCA_000527135_00979, GCA_000527135_01599, GCA_000527135_01600, GCA_000527135_01608, GCA_000527135_01609, GCA_000527135_01610, GCA_000527135_01611, GCA_000527135_01613, GCA_000527135_01615, GCA_000527135_01616, GCA_000527135_01617, GCA_000527135_01882, GCA_000527135_02395, GCA_000527135_02396
Structural constituent of chromatin: GCA_000527135_00979, GCA_000527135_01599, GCA_000527135_01600, GCA_000527135_01617, GCA_000527135_01882
Mixed, incl. Type II protein secretion system complex, and Tetratricopeptide repeat: GCA_000527135_01608, GCA_000527135_01609, GCA_000527135_01610, GCA_000527135_01611, GCA_000527135_01613, GCA_000527135_01615, GCA_000527135_01616
Mixed, incl. PPIC-type PPIASE domain, and YCII-related domain: GCA_000527135_00977, GCA_000527135_00978, GCA_000527135_00980, GCA_000527135_00981, GCA_000527135_00983, GCA_000527135_00984
Mostly uncharacterized, incl. Lysin motif, and protein-L-isoaspartate (D-aspartate) O-methyltransferase activity: GCA_000527135_01518, GCA_000527135_01519, GCA_000527135_01520, GCA_000527135_01522, GCA_000527135_01523, GCA_000527135_01524, GCA_000527135_01525, GCA_000527135_01526, GCA_000527135_01527, GCA_000527135_01528, GCA_000527135_01529, GCA_000527135_01530
Uncharacterized: GCA_000527135_01524, GCA_000527135_01525, GCA_000527135_01526, GCA_000527135_01527, GCA_000527135_01528, GCA_000527135_01529
Mixed, incl. Ribonuclease E/G family, and Protein carrier chaperone: GCA_000527135_00350, GCA_000527135_00606, GCA_000527135_01889, GCA_000527135_02672, GCA_000527135_02864, GCA_000527135_02865, GCA_000527135_02899
ABC transporters: GCA_000527135_00118, GCA_000527135_00119, GCA_000527135_00120, GCA_000527135_00121, GCA_000527135_00163, GCA_000527135_00164, GCA_000527135_00165, GCA_000527135_00166, GCA_000527135_00224, GCA_000527135_00276, GCA_000527135_00277, GCA_000527135_00278, GCA_000527135_00328, GCA_000527135_00329, GCA_000527135_00335, GCA_000527135_00385, GCA_000527135_00432, GCA_000527135_00700, GCA_000527135_00701, GCA_000527135_00884, GCA_000527135_01023, GCA_000527135_01024, GCA_000527135_01025, GCA_000527135_01026, GCA_000527135_01082, GCA_000527135_01372, GCA_000527135_01373, GCA_000527135_01374, GCA_000527135_01375, GCA_000527135_01376, GCA_000527135_01897, GCA_000527135_01898, GCA_000527135_01899, GCA_000527135_01988, GCA_000527135_01989, GCA_000527135_02032, GCA_000527135_02089, GCA_000527135_02273, GCA_000527135_02402, GCA_000527135_02643, GCA_000527135_02644, GCA_000527135_02881, GCA_000527135_02882, GCA_000527135_02883, GCA_000527135_02884, GCA_000527135_02885, GCA_000527135_02947, GCA_000527135_02948, GCA_000527135_02954, GCA_000527135_02955, GCA_000527135_03045, GCA_000527135_03046, GCA_000527135_03427, GCA_000527135_03428, GCA_000527135_03429, GCA_000527135_03435, GCA_000527135_03436, GCA_000527135_03520, GCA_000527135_03721, GCA_000527135_03722
